Ether lipid metabolism in Acinetobacter geminorum
Subsystem of 2730922.3 (emmamglass/ProbioticsAndWomensHealth), a genome-scale metabolic model of Acinetobacter geminorum. It holds 3 reactions and 5 genes.
The model file names no subsystems; reactions are grouped by the subsystem or pathway that their identifiers have in BiGG, VMH, KEGG or MetaCyc, so a group may be only a fragment of its pathway.
Gene identifiers with a prefix, such as acw:A0J50_07605, appear to be sequence matches in KEGG and can belong to other species.

reaction | equation | compartment | EC | gene rule | PMID
rxn07264_c: Plasmanylcholine 2-acylhydrolase | 1-Radyl-2-acyl-sn-glycero-3-phosphocholine + H2O ⇌ 1-Alkyl-sn-glycero-3-phosphocholine + Carboxylic acid + H+ | cytosol | 3.1.1.4 | acw:A0J50_07605 or marj:MARI_12610 or bdf:WI26_28305 | -
rxn07256_c: Plasmenylethanolamine 2-acylhydrolase | Plasmenylethanolamine + H2O ⇌ 1-Alkenylglycerophosphoethanolamine + Carboxylic acid + H+ | cytosol | 3.1.1.4 | acw:A0J50_07605 or marj:MARI_12610 or bdf:WI26_28305 | -
rxn31520_c: Plasmenylethanolamine ethanolamine phosphohydrolase | H2O + Plasmenylethanolamine ⇌ 1-Alkenyl-2-acylglycerol + H+ + Phosphoethanolamine | cytosol | 3.1.4.3 | abj:BJAB07104_00080 or acd:AOLE_06960 | -